A KEGG organism pathway
Organism: Dehalogenimonas sp. WBC-2 (Prokaryotes > Bacteria > Chloroflexota > Dehalogenimonas)
Genes are placed on KEGG's reference pathway by orthology. The organism may not use every step.

[Reactions]
- Glycerone phosphate => D-Glyceraldehyde 3-phosphate. D-Glyceraldehyde 3-phosphate <=> Glycerone phosphate (R01015, EC 5.3.1.1). Catalysed by triosephosphate isomerase (TIM): DGWBC_0846.
- D-Glucose 6-phosphate <=> 1D-myo-Inositol 3-phosphate (R07324, EC 5.5.1.4). Catalysed by myo-inositol-1-phosphate synthase: DGWBC_1102.

The pathway described above: Inositol phosphate metabolism - Dehalogenimonas sp. WBC-2
KEGG pathway dew00562
Class: Metabolism > Carbohydrate metabolism
